Hydrogen sulfide biosynthesis in Peribacillus loiseleuriae

Class: Sulfur metabolism. Proteins placed by automatic annotation (unreviewed entries).

Sub-pathway: sulfite from sulfate
Step 1 of 3: sulfate adenylyltransferase (EC 2.7.7.4). Genes: sat (AC625_12425, A0A0K9GU43)
  sulfate + ATP + H(+) = adenosine 5'-phosphosulfate + diphosphate [RHEA:18133]
Step 2 of 3: adenylyl-sulfate kinase (EC 2.7.1.25). Genes: cysC (AC625_12420, A0A0K9GUA9)
  adenosine 5'-phosphosulfate + ATP = 3'-phosphoadenylyl sulfate + ADP + H(+) [RHEA:24152]

Sub-pathway: hydrogen sulfide from sulfite (NADPH route)
Step 1 of 1: assimilatory sulfite reductase (NADPH) (EC 1.8.1.2). Genes: cysI (AC625_12400, A0A0K9GU38)
  hydrogen sulfide + 3 NADP(+) + 3 H2O = sulfite + 3 NADPH + 4 H(+) [RHEA:13801]
